Organism: Herbiconiux SALV-R1, genome GCF_013113715.1 (Actinomycetota); 9 of 12 orthologous groups of one pathway present.

- ModA, ABC-type molybdate transport system, periplasmic component (COG0725): HL652_RS05585 (WP_171704370.1, 273 aa)
- ModB, ABC-type molybdate transport system, permease component (COG4149): HL652_RS05580 (WP_171704369.1, 272 aa)
- MoaA, GTP 3',8-cyclase MoaA (COG2896; EC 4.1.99.22): HL652_RS10540 (WP_171705279.1, 369 aa)
  GTP + AH2 + S-adenosyl-L-methionine = (8S)-3',8-cyclo-7,8-dihydroguanosine 5'-triphosphate + 5'-deoxyadenosine + L-methionine + A + H(+)
- MoaC, Molybdenum cofactor biosynthesis enzyme MoaC (COG0315; EC 4.6.1.17): HL652_RS10550 (WP_171705280.1, 159 aa)
  (8S)-3',8-cyclo-7,8-dihydroguanosine 5'-triphosphate = cyclic pyranopterin phosphate + diphosphate
- MoaE, Molybdopterin synthase catalytic subunit MoaE (COG0314; EC 2.8.1.12): HL652_RS10555 (WP_171705281.1, 330 aa)
  2 [molybdopterin-synthase sulfur-carrier protein]-C-terminal-Gly-aminoethanethioate + cyclic pyranopterin phosphate + H2O = molybdopterin + 2 [molybdopterin-synthase sulfur-carrier protein]-C-terminal Gly-Gly + 2 H(+)
- MoaD, Molybdopterin synthase sulfur carrier subunit MoaD (COG1977; EC 2.8.1.12): HL652_RS10535 (WP_171705278.1, 84 aa)
  2 [molybdopterin-synthase sulfur-carrier protein]-C-terminal-Gly-aminoethanethioate + cyclic pyranopterin phosphate + H2O = molybdopterin + 2 [molybdopterin-synthase sulfur-carrier protein]-C-terminal Gly-Gly + 2 H(+)
- ThiF, Molybdopterin biosynthesis adenylyltransferase (COG0476; EC 2.7.7.80): HL652_RS10530 (WP_171705277.1, 428 aa)
  [molybdopterin-synthase sulfur-carrier protein]-C-terminal Gly-Gly + ATP + H(+) = [molybdopterin-synthase sulfur-carrier protein]-C-terminal Gly-Gly-AMP + diphosphate
- MoeA, Molybdopterin Mo-transferase (COG0303; EC 2.10.1.1): HL652_RS10545 (WP_253743180.1, 437 aa), HL652_RS16500 (WP_171706316.1, 433 aa)
  adenylyl-molybdopterin + molybdate = Mo-molybdopterin + AMP + H(+)
- MoaB, Molybdopterin adenylyltransferase MoaB/MogA (COG0521; EC 2.7.7.75): HL652_RS10555 (WP_171705281.1, 330 aa)
  molybdopterin + ATP + H(+) = adenylyl-molybdopterin + diphosphate
Not found in this genome: ModC (COG4148), MobA (COG0746), MobB (COG1763)

Pathway or system: Molybdopterin biosynthesis.
